Organism: Pseudomonas leptonychotis. Proteins placed by automatic annotation (unreviewed entries).

Member: 3-deoxy-8-phosphooctulonate synthase (EC 2.5.1.55). Genes: kdsA (D8779_01200, A0A4T2A2K5)
  D-arabinose 5-phosphate + phosphoenolpyruvate + H2O = 3-deoxy-alpha-D-manno-2-octulosonate-8-phosphate + phosphate [RHEA:14053]
Member: Kdo2-lipid IVA acyltransferase (EC 2.3.1.241). Genes: lpxL (D8779_17770, A0A4T1ZSL0)
  an alpha-Kdo-(2->4)-alpha-Kdo-(2->6)-lipid IVA + a fatty acyl-[ACP] = an alpha-Kdo-(2->4)-alpha-Kdo-(2->6)-(acyl)-lipid IVA + holo-[ACP] [RHEA:69396]

Pathway: lipopolysaccharide biosynthesis (bacterial outer membrane biogenesis) in Pseudomonas leptonychotis.
